Oleoresin monoterpene volatiles biosynthesis

Organism: Pistacia vera
Source: Plant Reactome R-PVE-1119593; GO: monoterpene biosynthetic process (GO:0043693)

Inferred computationally, by protein orthology, from the curated rice pathway; names of forms and residue numbers follow that pathway's proteins.

Part of: Secondary metabolism

Steps:

Step 1: (-)-(4S)-limonene synthase
Equation: GPP → (-)-limonene + PPi
Takes place in: plastid stroma
Catalysed by: Homologues of exostosin family protein (LOC_OS01G01780.1), (4S)-limonene synthase activity (EC 4.2.3.16)
Where:
  GPP = geranyl diphosphate
  (-)-limonene = (4S)-limonene
  Homologues of exostosin family protein (LOC_OS01G01780.1) = any of LOC116110708, LOC116105608

Participating genes (2): LOC116105608, LOC116110708